GMP biosynthesis in Lederbergia lenta

Class: Purine metabolism. Proteins placed by automatic annotation (unreviewed entries).

Sub-pathway: GMP from XMP (L-Gln route)
Step 1 of 1: GMP synthase (glutamine-hydrolyzing) (EC 6.3.5.2). Genes: guaA (NCTC4824_00894, A0A2X4VRA9)
  XMP + L-glutamine + ATP + H2O = GMP + L-glutamate + AMP + diphosphate + 2 H(+) [RHEA:11680]
